Organism: Fragaria vesca
Source: MapMan bin assignment (PLAZA 5.0)

Genes assigned to this bin (4):
FvH4_3g20880, FvH4_5g03130, FvH4_6g18190, FvH4_6g50920

MapMan bin: Redox homeostasis > ascorbate-based redox regulation > monodehydroascorbate reductase (MDAR)
Identifier: 10.5.2
Parent bin: Redox homeostasis > ascorbate-based redox regulation
